Butanoate metabolism - Shewanella seohaensis
KEGG pathway sseh00650
Organism: Shewanella seohaensis (Prokaryotes > Bacteria > other Gammaproteobacteria > Shewanella)
The steps and any description are KEGG's general ones. This genome's genes are matched to them by orthology.
Class: Metabolism > Carbohydrate metabolism

GABA (gamma-Aminobutyrate) shunt (module M00027, partly present)
Step 1: L-Glutamate => 4-Aminobutanoate. Reaction R00261. No gene is listed for this step.
Step 2: 4-Aminobutanoate <=> Succinate semialdehyde. 4-Aminobutanoate + 2-Oxoglutarate <=> Succinate semialdehyde + L-Glutamate (R01648, EC 2.6.1.19). Catalysed by 4-aminobutyrate aminotransferase / (S)-3-amino-2-methylpropionate transaminase / 5-aminovalerate transaminase: gabT (N7V09_07815).
Step 3: Succinate semialdehyde => Succinate. Succinate semialdehyde + NAD+ + H2O <=> Succinate + NADH + H+ (R00713, EC 1.2.1.16). Catalysed by succinate-semialdehyde dehydrogenase / glutarate-semialdehyde dehydrogenase: gabD (N7V09_07810). Alternatively: Succinate semialdehyde + NADP+ + H2O <=> Succinate + NADPH + H+ (R00714, EC 1.2.1.16, 1.2.1.79). Catalysed by succinate-semialdehyde dehydrogenase / glutarate-semialdehyde dehydrogenase: gabD.

Further reactions
(S)-3-Hydroxy-3-methylglutaryl-CoA => Acetoacetate + Acetyl-CoA. (S)-3-Hydroxy-3-methylglutaryl-CoA <=> Acetyl-CoA + Acetoacetate (R01360, EC 4.1.3.4). Catalysed by hydroxymethylglutaryl-CoA lyase: N7V09_14950.
Acetoacetate <=> (R)-3-Hydroxybutanoate. (R)-3-Hydroxybutanoate + NAD+ <=> Acetoacetate + NADH + H+ (R01361, EC 1.1.1.30). Catalysed by 3-hydroxybutyrate dehydrogenase: N7V09_05895.
Acetoacetate <=> Acetoacetyl-CoA. Succinyl-CoA + Acetoacetate <=> Succinate + Acetoacetyl-CoA (R00410, EC 2.8.3.5). Catalysed by 3-oxoacid CoA-transferase subunit A: N7V09_05885, N7V09_14955; 3-oxoacid CoA-transferase subunit B: N7V09_05880, N7V09_14960.
Succinate <=> Fumarate. Quinone + Succinate <=> Hydroquinone + Fumarate (R02164, EC 1.3.5.1). Catalysed by succinate dehydrogenase flavoprotein subunit: N7V09_00320; succinate dehydrogenase flavoprotein subunit: sdhA (N7V09_14735); succinate dehydrogenase iron-sulfur subunit: N7V09_14730; succinate dehydrogenase cytochrome b subunit: sdhC (N7V09_14745); succinate dehydrogenase membrane anchor subunit: sdhD (N7V09_14740); succinate dehydrogenase subunit C: N7V09_00330.
Fumarate <=> Succinate. Succinate + 2 Ferricytochrome c <=> Fumarate + 2 Ferrocytochrome c (R13137, EC 1.3.2.4). Catalysed by fumarate reductase (cytochrome): fccA (N7V09_06640).
Pyruvate => Acetyl-CoA. Acetyl-CoA + Formate <=> CoA + Pyruvate (R00212, EC 2.3.1.54). Catalysed by formate C-acetyltransferase: pflB (N7V09_15600).
Pyruvate => (S)-2-Acetolactate. (S)-2-Acetolactate + CO2 <=> 2 Pyruvate (R00226, EC 2.2.1.6). Catalysed by acetolactate synthase I/II/III large subunit: N7V09_11865; acetolactate synthase I/III small subunit: ilvN (N7V09_11860); acetolactate synthase II small subunit: ilvM (N7V09_00595).
Crotonoyl-CoA => Butanoyl-CoA. Butanoyl-CoA + NAD+ <=> Crotonoyl-CoA + NADH + H+ (R01171, EC 1.3.1.44). Catalysed by enoyl-[acyl-carrier protein] reductase / trans-2-enoyl-CoA reductase (NAD+): N7V09_10035.
(S)-3-Hydroxybutanoyl-CoA <=> Acetoacetyl-CoA. (S)-3-Hydroxybutanoyl-CoA + NADP+ <=> Acetoacetyl-CoA + NADPH + H+ (R01976, EC 1.1.1.157). Catalysed by 3-hydroxybutyryl-CoA dehydrogenase: N7V09_16535.
Glutaconyl-1-CoA => Crotonoyl-CoA. Glutaconyl-1-CoA <=> Crotonoyl-CoA + CO2 (R03028, EC 1.3.8.6, 7.2.4.5). Catalysed by carboxybiotin decarboxylase: N7V09_07450.
